(R)-pantothenate biosynthesis in Pseudochrobactrum asaccharolyticum

Class: Cofactor biosynthesis. Proteins placed by automatic annotation (unreviewed entries).

Sub-pathway: (R)-pantoate from 3-methyl-2-oxobutanoate
Step 1 of 2: 3-methyl-2-oxobutanoate hydroxymethyltransferase (EC 2.1.2.11). Genes: panB (DFR47_101389, A0A366EBI1)
  (6R)-5,10-methylene-5,6,7,8-tetrahydrofolate + 3-methyl-2-oxobutanoate + H2O = 2-dehydropantoate + (6S)-5,6,7,8-tetrahydrofolate [RHEA:11824]

Sub-pathway: (R)-pantothenate from (R)-pantoate and beta-alanine
Step 1 of 1: pantoate--beta-alanine ligase (AMP-forming) (EC 6.3.2.1). Genes: panC (DFR47_101387, A0A366E8T7)
  (R)-pantoate + beta-alanine + ATP = (R)-pantothenate + AMP + diphosphate + H(+) [RHEA:10912]
